Chlorella Ohadii GEM (fayazsoleymani/c_ohadii_GEM): L-leucine biosynthesis
Organism: Chlorella ohadii
5 reactions and 13 genes.
The model file names no subsystems; reactions are grouped by the subsystem or pathway that their identifiers have in BiGG, VMH, KEGG or MetaCyc, so a group may be only a fragment of its pathway.

- (25R)-3alpha,7alpha-dihydroxy-5beta-cholestan-26-al [cytoplasm] + oxygen [cytoplasm] + H+ [cytoplasm] + 2 Reduced-adrenal-ferredoxins [cytoplasm] → pmet_RXN-9844 [0]. (25R)-3alpha,7alpha-dihydroxy-5beta-cholestan-26-al 26-hydroxylase, encoded by KAI7838277.1 or KAI7843054.1 or KAI7843680.1 or KAI7845087.1.
- L-allo-threonine [chloroplast] + NADP+ [chloroplast] + 2.69536e-05 prot_KAI7837904.1 [0] → NADPH [chloroplast] + CO2 [chloroplast] + aminoacetone [chloroplast]. RXN-16001 (EC 1.1.1.381), encoded by KAI7841898.1.
- H+ [peroxisome] + NADPH [peroxisome] + 3-oxocerotoyl-CoA [peroxisome] → pmet_RXN-13301 [0]. 3-oxocerotoyl-CoA reductase;3-oxo-cerotoyl-CoA reductase_peroxisome (EC 1.1.1.330), encoded by KAI7845568.1 or KAI7841591.1 or KAI7844061.1 or KAI7845572.1.
- pyruvate + glycine → glyoxylate + L-alanine in the mitochondrion. serine--pyruvate aminotransferase;alanine--glyoxylate aminotransferase;alanine:glyoxylate aminotransferase (EC 2.6.1.44), encoded by KAI7836711.1 or (KAI7843702.1 and KAI7845708.1).
- L-glutamate + pyruvate → L-alanine + 2-oxoglutarate in the mitochondrion. alanine transaminase (EC 2.6.1.2), encoded by KAI7845828.1.